MapMan bin: Cytoskeleton organisation > microtubular network > Kinesin microtubule-based motor protein activities > motor protein (Kinesin-1)
Species: Arabidopsis thaliana
Database: MapMan bin assignment (MapMan store resource 532)
Identifier: 20.1.3.1
Parent bin: Cytoskeleton organisation > microtubular network > Kinesin microtubule-based motor protein activities

Genes assigned to this bin (1):
- AT3G63480 (ATP binding microtubule motor family protein)
